# Graft-versus-host disease - Perognathus longimembris pacificus (Pacific pocket mouse)
KEGG pathway plop05332
Organism: Perognathus longimembris pacificus (Pacific pocket mouse) (Eukaryotes > Animals > Mammals > Rodents)
Derived from the reference map by orthology, which does not show that the pathway is active here.
Class: Human Diseases > Immune disease

Interactions and regulation (reference wiring, genes placed by orthology):
- Faslg activates Fas.
- Cd80/Cd86 activates Cd28.

Genes:
- 125345053: granzyme B [K01353; EC 3.4.21.79]
- 125363502: granzyme B [K01353; EC 3.4.21.79]
- Tnf (125352808): tumor necrosis factor [K03156]
- Il1a (125356088): interleukin-1 alpha [K04383]
- Faslg (125360260): tumor necrosis factor ligand superfamily member 6 [K04389]
- Fas (125346313): tumor necrosis factor receptor superfamily member 6 [K04390]
- Il1b (125356827): interleukin-1 beta [K04519]
- Ifng (125347731): interferon gamma [K04687]
- Cd80 (125351083): T-lymphocyte activation antigen CD80 [K05412]
- Cd86 (125351090): T-lymphocyte activation antigen CD86 [K05413]
- Il2 (125341318): interleukin-2 [K05429]
- Cd28 (125350374): T-cell-specific surface glycoprotein CD28 [K06470]
- 125352790: class I histocompatibility antigen, Gogo-B*0101 alpha chain-like [K06751]
- 125352791: saoe class I histocompatibility antigen, A alpha chain-like isoform X1 [K06751]
- 125352794: saoe class I histocompatibility antigen, A alpha chain-like isoform X1 [K06751]
- 125352795: class I histocompatibility antigen, Gogo-B*0102 alpha chain-like [K06751]
- 125352797: HLA class I histocompatibility antigen, B alpha chain-like [K06751]
- 125352188: HLA class II histocompatibility antigen, DM alpha chain [K06752]
- 125352379: HLA class II histocompatibility antigen, DR beta 4 chain-like [K06752]
- 125352715: HLA class II histocompatibility antigen, DP beta 1 chain [K06752]
- 125352717: HLA class II histocompatibility antigen, DP alpha 1 chain isoform X1 [K06752]
- 125352718: HLA class II histocompatibility antigen, DO alpha chain [K06752]
- 125352720: HLA class II histocompatibility antigen, DM beta chain [K06752]
- 125352723: HLA class II histocompatibility antigen, DO beta chain-like isoform X1 [K06752]
- 125352725: HLA class II histocompatibility antigen, DR beta 3 chain-like isoform X1 [K06752]
- 125352726: HLA class II histocompatibility antigen, DR beta 4 chain-like isoform X1 [K06752]
- 125352727: HLA class II histocompatibility antigen, DR beta 4 chain-like [K06752]
- 125352728: HLA class II histocompatibility antigen, DR beta 5 chain-like [K06752]
- 125352729: HLA class II histocompatibility antigen, DR beta 5 chain-like [K06752]
- 125352734: mamu class II histocompatibility antigen, DR alpha chain [K06752]
- 125353511: LOW QUALITY PROTEIN: HLA class II histocompatibility antigen, DP beta 1 chain-like [K06752]
- Prf1 (125343343): perforin-1 [K07818]
